violaxanthin, antheraxanthin and zeaxanthin interconversion

Organism: Citrullus lanatus subsp. vulgaris cv. Charleston Gray
Source: WatermelonCyc enzyme list, placed on PMN pathways by enzyme name (computationally predicted pathway/genome database)

Reaction steps:
1. H+ + antheraxanthin + L-ascorbate => zeaxanthin + dehydroascorbate + H2O (EC 1.10.99.3; RXN-7985)
   enzyme: violaxanthin de-epoxidase, encoded by CLCG11G010060, CLCG02G000950
   follows step 2
2. zeaxanthin + 2 reduced ferredoxin [iron-sulfur] cluster + 2 H+ + dioxygen => antheraxanthin + 2 oxidized ferredoxin [iron-sulfur] cluster + H2O (EC 1.14.13.90; RXN-7978)
   enzyme: zeaxanthin epoxidase, encoded by CLCG02G012500, CLCG02G024290
3. H+ + violaxanthin + L-ascorbate => antheraxanthin + dehydroascorbate + H2O (EC 1.10.99.3; RXN-7984)
   enzyme: violaxanthin de-epoxidase, encoded by CLCG11G010060, CLCG02G000950
   follows step 4
4. antheraxanthin + 2 reduced ferredoxin [iron-sulfur] cluster + 2 H+ + dioxygen => violaxanthin + 2 oxidized ferredoxin [iron-sulfur] cluster + H2O (EC 1.14.13.90; RXN-7979)
   enzyme: antheraxanthin epoxidase, encoded by CLCG02G012500, CLCG02G024290
   follows step 2

Genes (4): CLCG11G010060, CLCG02G000950, CLCG02G012500, CLCG02G024290

Identifier: PWY-5945
Synonyms: xanthophyll cycle; VAZ cycle; violaxanthin, antheraxanthin and zeaxanthin cycle
Pathway class: C40 Carotenoid Biosynthesis; Metabolite Interconversion
Part of: superpathway of carotenoid biosynthesis in plants
Evidence in the reference record: computational, experimental
References: PMID 12237386

Summary (from the reference record of this pathway):
General information: Carotenoids with cyclic ends are integral constituents of plants, algae and cyanobacteria photosynthetic reaction centers. Animals, including humans, cannot synthesize carotenoids, although they are an essential source of retinoids and vitamin A. These isoprenoids pigments are lipid-soluble and are involved in a variety of functions including: protection against photooxidative stress through energy-dissipation of excess light absorbed by the antenna pigments; light-harvest for photosynthesis; the prominent lutein, as well as zeaxanthin, are involved in the reduction of cataract and macular degeneration; others are exploited as coloring agents in flowers and fruits to attract pollinators (and in industry as food colorant) and agents of seed dispersal; finally they are precursors for the plant growth hormone abscisic acid and vitamin A (for a succinct review of the applications of carotenoids, see [PMID 15012246]). Carotenoids are C40 isoprenoids which consist of eight isoprene units and can be divided in two major groups: carotene and xanthophylls. Carotenes are linear or cyclized hydrocarbons such as lycopene, α-carotene and β-carotene. Xanthophylls are oxygenated derivatives (epoxy, keto or hydroxyl groups) of carotenes; for example: lutein, zeaxanthin. The carotenoid composition varies from species to species; the concentration and composition of xanthophylls are affected by light intensity and the accumulation of specific carotenoids in fruit and flower chromoplasts is a highly, developmentally regulated process [PMID 12232210, 8485401]. Important carotenoids variations are observed during fruit ripening (for review, see [PMID 10205893]). Higher plant chloroplasts typically accumulate lutein, β-carotene, violaxanthin and neoxanthin in the thylakoid membrane-bound photosystems [PMID 1885603]. β-Carotene is generally found in the reaction center where it plays a critical photoprotective role by quenching triplet chlorophyll and singlet oxygen, and can undergo rapid degradation during photooxidation. Adjacent to the reaction centers, in the core complex proteins, β-carotene and lutein can be found [PMID 1885603, 8444169]. Finally, the surrounding antenna complexes contain xanthophylls (lutein, violaxanthin and neoxanthin) [PMID 1885603, 8444169]. In the chromoplasts of ripening fruits and flower petals, and in the chloroplasts of senescing leaves, the carotenoids are found in membranes or in oil bodies or other structures within the stroma. This pathway: The epoxidation reaction of the xanthophyll cycle consists of the conversion of zeaxanthin to antheraxanthin and violaxanthin and is carried out by the zeaxanthin epoxidase. The isolated cDNA for this enzyme from tobacco was used to identify potential epoxidases of other plants. It has been demonstrated that in Arabidopsis plants defective in osmotic stress-regulated gene induction the LOS6/ABA1 gene encodes a zeaxanthin epoxidase that functions in ABA biosynthesis [PMID 11779861].
